Organism: Mycobacterium rhizamassiliense. Proteins placed by automatic annotation (unreviewed entries).

Sub-pathway: pyridoxal 5'-phosphate from pyridoxine 5'-phosphate
Step 1 of 1: pyridoxal 5'-phosphate synthase (EC 1.4.3.5). Genes: pdxH (MRAB57_2546, A0A2U3NT98)
  pyridoxine 5'-phosphate + O2 = pyridoxal 5'-phosphate + H2O2 [RHEA:15149]
  pyridoxamine 5'-phosphate + O2 + H2O = pyridoxal 5'-phosphate + H2O2 + NH4(+) [RHEA:15817]

Pathway: pyridoxal 5'-phosphate salvage (cofactor metabolism) in Mycobacterium rhizamassiliense.
